# RNA biosynthesis > RNA polymerase II-dependent transcription > phosphorylation/dephosphorylation

Organism: Chondrus crispus
Source: MapMan bin assignment (Mercator4 X4, Ensembl Plants 39)

RNA biosynthesis > RNA polymerase II-dependent transcription > phosphorylation/dephosphorylation > polymerase-II kinase complex (CTDK-I) (2):
- CHC_T00008528001 (Cyclin-dependent kinase C-2, CDKC-2)
- CHC_T00008618001 (Cyclin-dependent kinase C-1, CDKC-1)

Identifier: 15.3.1
Parent bin: RNA biosynthesis > RNA polymerase II-dependent transcription
Child terms with annotated genes: RNA biosynthesis > RNA polymerase II-dependent transcription > phosphorylation/dephosphorylation > polymerase-II kinase complex (CTDK-I) (2)
